PYR-TO-BUT-NADPH in Hypericibacter adhaerens
Subsystem of Hypericibacter-adhaerens (paromita98/RECONSTRUCTION-OF-GENOME-SCALE-METABOLIC-MODEL), a genome-scale metabolic model of Hypericibacter adhaerens. It holds 3 reactions and 4 genes.

reaction | equation | compartment | EC | gene rule | PMID
rxn01452_c0: (S)-3-Hydroxybutanoyl-CoA:NADP+ oxidoreductase | H+ + NADPH + Acetoacetyl-CoA -> NADP + (S)-3-Hydroxybutyryl-CoA | cytosol | 1.1.1.157 | NZ_CP042582_1_4930486_4931340 | -
rxn03861_c0: (S)-3-Hydroxybutanoyl-CoA:NADP+ oxidoreductase | 2 H+ + NADPH + Acetoacetyl-CoA -> NADP + 3-Hydroxybutanoyl-CoA | cytosol | 1.1.1.36 | NZ_CP042582_1_4930486_4931340 or NZ_CP042582_1_4971779_4971060 or NZ_CP042582_1_889188_889964 | -
rxn04750_c0: (S)-3-hydroxyacyl-CoA:NAD+ oxidoreductase | H+ + NADH + 3-Oxoadipyl-CoA -> NAD + (3S)-3-Hydroxyadipyl-CoA | cytosol | 1.1.1.35 | NZ_CP042582_1_2038860_2039690 or NZ_CP042582_1_4930486_4931340 | -